Organism: Saccharum spontaneum
Source: MapMan bin assignment (PLAZA 5.0)

Genes assigned to this bin (4):
Sspon.04G0016530-1A, Sspon.04G0016530-2B, Sspon.04G0016530-3C, Sspon.04G0016530-4D

MapMan bin: RNA processing > organelle machinery > ribonuclease activities > exo-/endoribonuclease (RNase J)
Identifier: 16.11.1.4
Parent bin: RNA processing > organelle machinery > ribonuclease activities
